Organism: Abiotrophia defectiva FDAARGOS 785, genome GCF_013267415.1 (Bacilli); 3 of 9 orthologous groups of one pathway present.

- NIF3, GTP cyclohydrolase II (COG0327; EC 3.5.4.16): FOC79_RS00780 (WP_023390864.1, 268 aa)
  GTP + H2O = 7,8-dihydroneopterin 3'-triphosphate + formate + H(+)
- FolC, Folylpolyglutamate synthase/Dihydrofolate synthase (COG0285; EC 6.3.2.12;EC 6.3.2.17): FOC79_RS07960 (WP_023391934.1, 439 aa)
  7,8-dihydropteroate + L-glutamate + ATP = 7,8-dihydrofolate + ADP + phosphate + H(+); (6S)-5,6,7,8-tetrahydrofolyl-(gamma-L-Glu)(n) + L-glutamate + ATP = (6S)-5,6,7,8-tetrahydrofolyl-(gamma-L-Glu)(n+1) + ADP + phosphate + H(+)
- FolA, Dihydrofolate reductase (COG0262; EC 1.5.1.3): FOC79_RS09345 (WP_023390679.1, 169 aa)
  (6S)-5,6,7,8-tetrahydrofolate + NADP(+) = 7,8-dihydrofolate + NADPH + H(+)
Not found in this genome: FolE (COG0302), FolE2 (COG1469), PhoA (COG1785), FolB (COG1539), FolK (COG0801), FolP (COG0294)

Pathway or system: Folate biosynthesis.
